# RNA processing > mRNA silencing > transacting siRNA pathway

Organism: Aegilops tauschii
Source: MapMan bin assignment (PLAZA 5.0)

RNA processing > mRNA silencing > transacting siRNA pathway > ssRNA polymerase (RDR6) (1):
AET3Gv21128500

RNA processing > mRNA silencing > transacting siRNA pathway > regulatory protein (CLSY3/4) (3):
- AET1Gv20597300
- AET3Gv20544300
- AET6Gv20628900

RNA processing > mRNA silencing > transacting siRNA pathway > endoribonuclease (DCL4) (1):
- AET2Gv20823100

RNA processing > mRNA silencing > transacting siRNA pathway > DRB4-DRB7.1 dsRNA-binding regulator complex (1):
AET2Gv20823100

Identifier: 16.9.1
Parent bin: RNA processing > mRNA silencing
Child terms with annotated genes: RNA processing > mRNA silencing > transacting siRNA pathway > ssRNA polymerase (RDR6) (1); RNA processing > mRNA silencing > transacting siRNA pathway > regulatory protein (CLSY3/4) (3); RNA processing > mRNA silencing > transacting siRNA pathway > endoribonuclease (DCL4) (1); RNA processing > mRNA silencing > transacting siRNA pathway > DRB4-DRB7.1 dsRNA-binding regulator complex (1)
